Zpz_sc01527.1.g00150.1.sm.mk targets (part 2 of 3)
Zoysia pacifica, PlantRegMap

Genes with the motif in their promoter, continued:
Zpz_sc00562.1.g00150.1.sm.mk, Zpz_sc00562.1.g00260.1.am.mk, Zpz_sc00564.1.g00280.1.am.mk, Zpz_sc00567.1.g00020.1.sm.mk, Zpz_sc00567.1.g00070.1.am.mk, Zpz_sc00567.1.g00080.1.am.mk, Zpz_sc00568.1.g00050.1.am.mk, Zpz_sc00568.1.g00100.1.sm.mkhc, Zpz_sc00568.1.g00150.1.am.mk, Zpz_sc00569.1.g00120.1.am.mk, Zpz_sc00574.1.g00010.1.am.mk, Zpz_sc00574.1.g00040.1.am.mk, Zpz_sc00575.1.g00010.1.sm.mk, Zpz_sc00576.1.g00140.1.sm.mkhc, Zpz_sc00576.1.g00240.1.sm.mkhc, Zpz_sc00576.1.g00250.1.sm.mkhc, Zpz_sc00578.1.g00170.1.sm.mk, Zpz_sc00579.1.g00240.1.am.mk, Zpz_sc00579.1.g00250.1.am.mk, Zpz_sc00581.1.g00120.1.sm.mkhc, Zpz_sc00584.1.g00060.1.am.mk, Zpz_sc00584.1.g00260.1.am.mk, Zpz_sc00586.1.g00380.1.sm.mk, Zpz_sc00588.1.g00280.1.sm.mk, Zpz_sc00589.1.g00010.1.am.mk,
Zpz_sc00591.1.g00010.1.am.mkhc, Zpz_sc00592.1.g00030.1.am.mk, Zpz_sc00592.1.g00250.1.am.mk, Zpz_sc00593.1.g00120.1.am.mkhc, Zpz_sc00595.1.g00150.1.sm.mkhc, Zpz_sc00596.1.g00050.1.sm.mkhc, Zpz_sc00596.1.g00180.1.sm.mkhc, Zpz_sc00596.1.g00260.1.sm.mk, Zpz_sc00599.1.g00100.1.am.mk, Zpz_sc00600.1.g00010.1.am.mk, Zpz_sc00600.1.g00120.1.am.mk, Zpz_sc00601.1.g00010.1.am.mk, Zpz_sc00605.1.g00110.1.am.mk, Zpz_sc00606.1.g00010.1.am.mkhc, Zpz_sc00606.1.g00050.1.am.mk, Zpz_sc00606.1.g00080.1.am.mk, Zpz_sc00606.1.g00270.1.sm.mk, Zpz_sc00607.1.g00030.1.sm.mkhc, Zpz_sc00607.1.g00290.1.sm.mkhc, Zpz_sc00608.1.g00050.1.sm.mk, Zpz_sc00609.1.g00300.1.sm.mkhc, Zpz_sc00615.1.g00060.1.sm.mk, Zpz_sc00617.1.g00010.1.am.mk, Zpz_sc00618.1.g00010.1.sm.mk, Zpz_sc00618.1.g00030.1.am.mk,
Zpz_sc00621.1.g00230.1.sm.mk, Zpz_sc00622.1.g00180.1.sm.mkhc, Zpz_sc00622.1.g00190.1.sm.mkhc, Zpz_sc00625.1.g00070.1.am.mk, Zpz_sc00626.1.g00150.1.am.mk, Zpz_sc00628.1.g00150.1.sm.mk, Zpz_sc00628.1.g00370.1.sm.mkhc, Zpz_sc00628.1.g00430.1.sm.mk, Zpz_sc00629.1.g00140.1.sm.mkhc, Zpz_sc00629.1.g00250.1.sm.mk, Zpz_sc00630.1.g00140.1.es.mkhc, Zpz_sc00630.1.g00180.1.am.mk, Zpz_sc00631.1.g00190.1.sm.mkhc, Zpz_sc00631.1.g00240.1.sm.mk, Zpz_sc00632.1.g00370.1.am.mk, Zpz_sc00635.1.g00180.1.am.mkhc, Zpz_sc00637.1.g00090.1.es.mkhc, Zpz_sc00637.1.g00130.1.am.mk, Zpz_sc00638.1.g00090.1.am.mk, Zpz_sc00639.1.g00010.1.sm.mkhc, Zpz_sc00640.1.g00060.1.am.mk, Zpz_sc00641.1.g00140.1.sm.mkhc, Zpz_sc00642.1.g00110.1.am.mk, Zpz_sc00643.1.g00060.1.sm.mkhc, Zpz_sc00645.1.g00220.1.am.mk,
Zpz_sc00645.1.g00260.1.sm.mk, Zpz_sc00645.1.g00300.1.am.mk, Zpz_sc00646.1.g00050.1.am.mkhc, Zpz_sc00646.1.g00140.1.am.mk, Zpz_sc00647.1.g00080.1.am.mkhc, Zpz_sc00648.1.g00100.1.sm.mkhc, Zpz_sc00650.1.g00160.1.am.mk, Zpz_sc00654.1.g00020.1.sm.mkhc, Zpz_sc00654.1.g00030.1.am.mk, Zpz_sc00654.1.g00090.1.sm.mk, Zpz_sc00654.1.g00230.1.sm.mk, Zpz_sc00655.1.g00110.1.es.mkhc, Zpz_sc00657.1.g00330.1.sm.mkhc, Zpz_sc00657.1.g00350.1.sm.mkhc, Zpz_sc00663.1.g00010.1.am.mk, Zpz_sc00663.1.g00110.1.am.mk, Zpz_sc00663.1.g00240.1.sm.mkhc, Zpz_sc00666.1.g00070.1.am.mk, Zpz_sc00666.1.g00150.1.am.mkhc, Zpz_sc00666.1.g00160.1.am.mkhc, Zpz_sc00668.1.g00020.1.sm.mk, Zpz_sc00669.1.g00120.1.sm.mkhc, Zpz_sc00669.1.g00130.1.am.mk, Zpz_sc00670.1.g00060.1.sm.mkhc, Zpz_sc00671.1.g00050.1.am.mk,
Zpz_sc00671.1.g00130.1.sm.mk, Zpz_sc00672.1.g00070.1.sm.mk, Zpz_sc00673.1.g00200.1.am.mk, Zpz_sc00673.1.g00210.1.sm.mk, Zpz_sc00675.1.g00150.1.sm.mk, Zpz_sc00675.1.g00190.1.sm.mkhc, Zpz_sc00675.1.g00210.1.sm.mk, Zpz_sc00676.1.g00090.1.sm.mkhc, Zpz_sc00679.1.g00120.1.sm.mk, Zpz_sc00680.1.g00030.1.sm.mkhc, Zpz_sc00682.1.g00100.1.sm.mk, Zpz_sc00684.1.g00050.1.am.mk, Zpz_sc00684.1.g00200.1.am.mk, Zpz_sc00686.1.g00330.1.sm.mk, Zpz_sc00687.1.g00010.1.sm.mk, Zpz_sc00688.1.g00010.1.sm.mkhc, Zpz_sc00688.1.g00180.1.am.mk, Zpz_sc00689.1.g00030.1.sm.mk, Zpz_sc00694.1.g00110.1.sm.mkhc, Zpz_sc00695.1.g00140.1.am.mk, Zpz_sc00698.1.g00050.1.am.mk, Zpz_sc00698.1.g00090.1.am.mk, Zpz_sc00699.1.g00030.1.am.mkhc, Zpz_sc00702.1.g00030.1.am.mk, Zpz_sc00705.1.g00020.1.am.mk,
Zpz_sc00706.1.g00040.1.sm.mkhc, Zpz_sc00707.1.g00030.1.am.mk, Zpz_sc00707.1.g00130.1.am.mk, Zpz_sc00709.1.g00180.1.am.mk, Zpz_sc00709.1.g00210.1.am.mk, Zpz_sc00710.1.g00090.1.am.mk, Zpz_sc00711.1.g00010.1.am.mk, Zpz_sc00713.1.g00070.1.am.mk, Zpz_sc00716.1.g00150.1.sm.mkhc, Zpz_sc00717.1.g00100.1.sm.mk, Zpz_sc00719.1.g00080.1.am.mk, Zpz_sc00720.1.g00110.1.es.mkhc, Zpz_sc00721.1.g00130.1.am.mk, Zpz_sc00722.1.g00160.1.am.mk, Zpz_sc00724.1.g00020.1.sm.mk, Zpz_sc00724.1.g00050.1.sm.mkhc, Zpz_sc00724.1.g00080.1.sm.mk, Zpz_sc00725.1.g00110.1.am.mk, Zpz_sc00726.1.g00010.1.am.mk, Zpz_sc00726.1.g00040.1.am.mk, Zpz_sc00726.1.g00070.1.sm.mkhc, Zpz_sc00726.1.g00100.1.sm.mkhc, Zpz_sc00726.1.g00140.1.am.mk, Zpz_sc00726.1.g00180.1.sm.mk, Zpz_sc00728.1.g00070.1.am.mk,
Zpz_sc00728.1.g00110.1.sm.mkhc, Zpz_sc00732.1.g00160.1.sm.mkhc, Zpz_sc00733.1.g00200.1.am.mk, Zpz_sc00734.1.g00100.1.am.mkhc, Zpz_sc00735.1.g00070.1.am.mk, Zpz_sc00736.1.g00040.1.sm.mkhc, Zpz_sc00738.1.g00180.1.am.mk, Zpz_sc00740.1.g00070.1.sm.mkhc, Zpz_sc00740.1.g00320.1.sm.mkhc, Zpz_sc00740.1.g00330.1.am.mk, Zpz_sc00742.1.g00050.1.am.mk, Zpz_sc00744.1.g00010.1.am.mk, Zpz_sc00745.1.g00010.1.sm.mk, Zpz_sc00746.1.g00090.1.sm.mk, Zpz_sc00748.1.g00080.1.am.mk, Zpz_sc00749.1.g00020.1.am.mk, Zpz_sc00750.1.g00070.1.am.mk, Zpz_sc00751.1.g00100.1.am.mk, Zpz_sc00756.1.g00070.1.am.mk, Zpz_sc00756.1.g00150.1.es.mkhc, Zpz_sc00760.1.g00100.1.am.mk, Zpz_sc00760.1.g00290.1.am.mk, Zpz_sc00762.1.g00010.1.sm.mkhc, Zpz_sc00762.1.g00020.1.am.mkhc, Zpz_sc00762.1.g00070.1.am.mk,
Zpz_sc00765.1.g00050.1.am.mkhc, Zpz_sc00765.1.g00120.1.am.mk, Zpz_sc00766.1.g00050.1.am.mk, Zpz_sc00766.1.g00070.1.am.mkhc, Zpz_sc00766.1.g00120.1.sm.mk, Zpz_sc00767.1.g00140.1.sm.mk, Zpz_sc00768.1.g00090.1.sm.mkhc, Zpz_sc00769.1.g00200.1.sm.mk, Zpz_sc00770.1.g00090.1.sm.mk, Zpz_sc00772.1.g00110.1.am.mk, Zpz_sc00772.1.g00140.1.am.mkhc, Zpz_sc00774.1.g00120.1.am.mk, Zpz_sc00775.1.g00160.1.sm.mkhc, Zpz_sc00776.1.g00020.1.am.mk, Zpz_sc00776.1.g00030.1.sm.mk, Zpz_sc00776.1.g00070.1.am.mk, Zpz_sc00777.1.g00230.1.am.mk, Zpz_sc00778.1.g00130.1.sm.mkhc, Zpz_sc00779.1.g00070.1.am.mk, Zpz_sc00779.1.g00190.1.sm.mk, Zpz_sc00780.1.g00260.1.am.mk, Zpz_sc00782.1.g00130.1.am.mk, Zpz_sc00782.1.g00320.1.am.mk, Zpz_sc00784.1.g00080.1.sm.mkhc, Zpz_sc00784.1.g00090.1.sm.mk,
Zpz_sc00784.1.g00100.1.am.mk, Zpz_sc00786.1.g00070.1.sm.mk, Zpz_sc00787.1.g00150.1.am.mk, Zpz_sc00787.1.g00170.1.sm.mkhc, Zpz_sc00789.1.g00070.1.sm.mk, Zpz_sc00792.1.g00190.1.am.mk, Zpz_sc00794.1.g00160.1.sm.mk, Zpz_sc00794.1.g00180.1.am.mk, Zpz_sc00794.1.g00190.1.sm.mk, Zpz_sc00796.1.g00030.1.sm.mk, Zpz_sc00796.1.g00100.1.am.mkhc, Zpz_sc00796.1.g00150.1.am.mkhc, Zpz_sc00796.1.g00220.1.am.mk, Zpz_sc00797.1.g00260.1.am.mk, Zpz_sc00798.1.g00190.1.sm.mk, Zpz_sc00798.1.g00260.1.am.mk, Zpz_sc00800.1.g00040.1.am.mk, Zpz_sc00800.1.g00050.1.am.mk, Zpz_sc00801.1.g00070.1.am.mk, Zpz_sc00802.1.g00030.1.am.mk, Zpz_sc00803.1.g00130.1.am.mkhc, Zpz_sc00803.1.g00160.1.am.mkhc, Zpz_sc00804.1.g00290.1.am.mkhc, Zpz_sc00805.1.g00060.1.sm.mkhc, Zpz_sc00806.1.g00060.1.sm.mk,
Zpz_sc00806.1.g00090.1.am.mk, Zpz_sc00807.1.g00020.1.am.mk, Zpz_sc00807.1.g00090.1.sm.mk, Zpz_sc00808.1.g00030.1.am.mk, Zpz_sc00810.1.g00060.1.sm.mkhc, Zpz_sc00811.1.g00360.1.sm.mkhc, Zpz_sc00815.1.g00080.1.am.mk, Zpz_sc00821.1.g00030.1.sm.mk, Zpz_sc00821.1.g00060.1.am.mkhc, Zpz_sc00821.1.g00100.1.am.mkhc, Zpz_sc00821.1.g00110.1.sm.mkhc, Zpz_sc00824.1.g00030.1.am.mk, Zpz_sc00824.1.g00050.1.am.mk, Zpz_sc00825.1.g00010.1.am.mk, Zpz_sc00826.1.g00050.1.am.mk, Zpz_sc00826.1.g00140.1.am.mk, Zpz_sc00828.1.g00090.1.es.mkhc, Zpz_sc00829.1.g00100.1.am.mkhc, Zpz_sc00832.1.g00060.1.am.mk, Zpz_sc00835.1.g00080.1.sm.mk, Zpz_sc00835.1.g00090.1.am.mk, Zpz_sc00838.1.g00320.1.sm.mkhc, Zpz_sc00839.1.g00130.1.sm.mkhc, Zpz_sc00841.1.g00020.1.sm.mkhc, Zpz_sc00841.1.g00060.1.am.mk,
Zpz_sc00841.1.g00180.1.sm.mkhc, Zpz_sc00841.1.g00210.1.am.mkhc, Zpz_sc00843.1.g00060.1.sm.mk, Zpz_sc00844.1.g00120.1.am.mk, Zpz_sc00849.1.g00010.1.sm.mkhc, Zpz_sc00849.1.g00080.1.am.mk, Zpz_sc00850.1.g00180.1.sm.mkhc, Zpz_sc00850.1.g00190.1.sm.mk, Zpz_sc00851.1.g00180.1.sm.mkhc, Zpz_sc00856.1.g00070.1.sm.mkhc, Zpz_sc00856.1.g00280.1.sm.mkhc, Zpz_sc00859.1.g00080.1.sm.mk, Zpz_sc00859.1.g00090.1.am.mkhc, Zpz_sc00859.1.g00180.1.am.mk, Zpz_sc00864.1.g00050.1.am.mk, Zpz_sc00865.1.g00300.1.am.mk, Zpz_sc00866.1.g00090.1.am.mkhc, Zpz_sc00871.1.g00080.1.sm.mk, Zpz_sc00871.1.g00150.1.am.mk, Zpz_sc00872.1.g00020.1.am.mk, Zpz_sc00873.1.g00040.1.am.mkhc, Zpz_sc00875.1.g00200.1.am.mk, Zpz_sc00875.1.g00220.1.am.mk, Zpz_sc00880.1.g00140.1.am.mk, Zpz_sc00882.1.g00030.1.am.mk,
Zpz_sc00883.1.g00020.1.sm.mk, Zpz_sc00886.1.g00010.1.am.mk, Zpz_sc00886.1.g00130.1.am.mk, Zpz_sc00887.1.g00080.1.sm.mkhc, Zpz_sc00887.1.g00230.1.am.mk, Zpz_sc00888.1.g00120.1.am.mk, Zpz_sc00890.1.g00050.1.am.mk, Zpz_sc00890.1.g00120.1.sm.mkhc, Zpz_sc00891.1.g00050.1.sm.mkhc, Zpz_sc00893.1.g00150.1.am.mk, Zpz_sc00894.1.g00120.1.am.mkhc, Zpz_sc00897.1.g00020.1.am.mk, Zpz_sc00897.1.g00070.1.sm.mk, Zpz_sc00897.1.g00240.1.am.mkhc, Zpz_sc00898.1.g00010.1.sm.mkhc, Zpz_sc00899.1.g00220.1.am.mk, Zpz_sc00900.1.g00110.1.sm.mkhc, Zpz_sc00902.1.g00090.1.am.mk, Zpz_sc00904.1.g00060.1.am.mk, Zpz_sc00905.1.g00080.1.am.mkhc, Zpz_sc00905.1.g00090.1.am.mk, Zpz_sc00906.1.g00170.1.sm.mk, Zpz_sc00906.1.g00180.1.sm.mkhc, Zpz_sc00907.1.g00180.1.am.mk, Zpz_sc00907.1.g00220.1.sm.mkhc,
Zpz_sc00908.1.g00180.1.es.mkhc, Zpz_sc00912.1.g00010.1.am.mk, Zpz_sc00912.1.g00150.1.am.mk, Zpz_sc00912.1.g00160.1.sm.mk, Zpz_sc00912.1.g00260.1.sm.mk, Zpz_sc00915.1.g00090.1.sm.mk, Zpz_sc00916.1.g00050.1.sm.mk, Zpz_sc00917.1.g00050.1.sm.mk, Zpz_sc00919.1.g00060.1.sm.mk, Zpz_sc00919.1.g00100.1.am.mk, Zpz_sc00919.1.g00110.1.am.mk, Zpz_sc00919.1.g00190.1.sm.mk, Zpz_sc00923.1.g00380.1.am.mk, Zpz_sc00924.1.g00030.1.am.mk, Zpz_sc00924.1.g00070.1.am.mk, Zpz_sc00928.1.g00130.1.sm.mk, Zpz_sc00929.1.g00100.1.sm.mk, Zpz_sc00930.1.g00060.1.sm.mk, Zpz_sc00931.1.g00190.1.am.mk, Zpz_sc00931.1.g00220.1.am.mk, Zpz_sc00931.1.g00230.1.am.mk, Zpz_sc00931.1.g00260.1.sm.mk, Zpz_sc00934.1.g00020.1.am.mk, Zpz_sc00934.1.g00060.1.am.mk, Zpz_sc00934.1.g00190.1.sm.mk,
Zpz_sc00937.1.g00140.1.am.mk, Zpz_sc00938.1.g00070.1.am.mkhc, Zpz_sc00939.1.g00230.1.am.mk, Zpz_sc00941.1.g00100.1.sm.mkhc, Zpz_sc00942.1.g00100.1.am.mkhc, Zpz_sc00946.1.g00040.1.am.mk, Zpz_sc00947.1.g00280.1.sm.mkhc, Zpz_sc00951.1.g00230.1.am.mk, Zpz_sc00954.1.g00020.1.am.mk, Zpz_sc00955.1.g00150.1.am.mk, Zpz_sc00956.1.g00080.1.am.mk, Zpz_sc00956.1.g00100.1.sm.mkhc, Zpz_sc00957.1.g00300.1.am.mk, Zpz_sc00958.1.g00050.1.am.mk, Zpz_sc00960.1.g00140.1.sm.mk, Zpz_sc00961.1.g00010.1.am.mk, Zpz_sc00961.1.g00070.1.am.mk, Zpz_sc00966.1.g00010.1.sm.mkhc, Zpz_sc00966.1.g00230.1.am.mk, Zpz_sc00967.1.g00040.1.am.mk, Zpz_sc00970.1.g00020.1.am.mk, Zpz_sc00972.1.g00070.1.sm.mk, Zpz_sc00973.1.g00060.1.am.mk, Zpz_sc00975.1.g00040.1.am.mk, Zpz_sc00977.1.g00030.1.sm.mk,
Zpz_sc00977.1.g00060.1.sm.mkhc, Zpz_sc00979.1.g00060.1.am.mk, Zpz_sc00979.1.g00070.1.am.mk, Zpz_sc00979.1.g00200.1.am.mk, Zpz_sc00980.1.g00060.1.am.mk, Zpz_sc00982.1.g00040.1.sm.mkhc, Zpz_sc00983.1.g00030.1.am.mk, Zpz_sc00983.1.g00040.1.am.mk, Zpz_sc00984.1.g00060.1.am.mk, Zpz_sc00985.1.g00020.1.am.mk, Zpz_sc00986.1.g00020.1.am.mk, Zpz_sc00989.1.g00050.1.sm.mkhc, Zpz_sc00992.1.g00160.1.sm.mkhc, Zpz_sc00993.1.g00130.1.am.mk, Zpz_sc00994.1.g00130.1.sm.mk, Zpz_sc00996.1.g00160.1.sm.mk, Zpz_sc00998.1.g00090.1.sm.mkhc, Zpz_sc00998.1.g00160.1.am.mk, Zpz_sc01001.1.g00010.1.sm.mk, Zpz_sc01001.1.g00030.1.sm.mkhc, Zpz_sc01001.1.g00100.1.am.mk, Zpz_sc01003.1.g00010.1.sm.mk, Zpz_sc01006.1.g00160.1.am.mk, Zpz_sc01012.1.g00100.1.am.mk, Zpz_sc01012.1.g00160.1.am.mk,
Zpz_sc01015.1.g00010.1.sm.mkhc, Zpz_sc01017.1.g00080.1.am.mk, Zpz_sc01017.1.g00190.1.am.mkhc, Zpz_sc01018.1.g00040.1.sm.mkhc, Zpz_sc01019.1.g00130.1.sm.mkhc, Zpz_sc01019.1.g00150.1.sm.mkhc, Zpz_sc01019.1.g00180.1.am.mk, Zpz_sc01020.1.g00130.1.am.mkhc, Zpz_sc01022.1.g00130.1.am.mk, Zpz_sc01023.1.g00100.1.sm.mkhc, Zpz_sc01023.1.g00170.1.sm.mk, Zpz_sc01023.1.g00200.1.am.mk, Zpz_sc01024.1.g00090.1.sm.mk, Zpz_sc01025.1.g00020.1.am.mk, Zpz_sc01027.1.g00070.1.sm.mkhc, Zpz_sc01027.1.g00240.1.am.mk, Zpz_sc01029.1.g00020.1.sm.mkhc, Zpz_sc01029.1.g00030.1.sm.mkhc, Zpz_sc01030.1.g00060.1.sm.mk, Zpz_sc01032.1.g00170.1.sm.mk, Zpz_sc01033.1.g00010.1.am.mk, Zpz_sc01033.1.g00120.1.sm.mk, Zpz_sc01034.1.g00020.1.am.mkhc, Zpz_sc01034.1.g00140.1.am.mk, Zpz_sc01034.1.g00150.1.sm.mkhc,
Zpz_sc01036.1.g00070.1.am.mk, Zpz_sc01036.1.g00100.1.am.mk, Zpz_sc01036.1.g00110.1.am.mk, Zpz_sc01036.1.g00120.1.am.mk, Zpz_sc01040.1.g00070.1.am.mk, Zpz_sc01041.1.g00050.1.sm.mk, Zpz_sc01042.1.g00190.1.sm.mk, Zpz_sc01045.1.g00350.1.am.mk, Zpz_sc01047.1.g00160.1.sm.mkhc, Zpz_sc01049.1.g00100.1.am.mk, Zpz_sc01051.1.g00190.1.sm.mk, Zpz_sc01053.1.g00050.1.am.mk, Zpz_sc01055.1.g00030.1.sm.mkhc, Zpz_sc01056.1.g00050.1.sm.mkhc, Zpz_sc01056.1.g00060.1.am.mkhc, Zpz_sc01056.1.g00130.1.am.mk, Zpz_sc01059.1.g00030.1.am.mk, Zpz_sc01060.1.g00060.1.sm.mkhc, Zpz_sc01060.1.g00090.1.am.mk, Zpz_sc01063.1.g00020.1.am.mk, Zpz_sc01064.1.g00180.1.sm.mk, Zpz_sc01064.1.g00190.1.am.mk, Zpz_sc01065.1.g00060.1.am.mk, Zpz_sc01066.1.g00040.1.am.mk, Zpz_sc01068.1.g00030.1.sm.mkhc,
Zpz_sc01068.1.g00050.1.sm.mk, Zpz_sc01072.1.g00200.1.am.mk, Zpz_sc01075.1.g00040.1.sm.mkhc, Zpz_sc01075.1.g00110.1.sm.mk, Zpz_sc01077.1.g00040.1.am.mk, Zpz_sc01077.1.g00100.1.sm.mkhc, Zpz_sc01078.1.g00010.1.sm.mk, Zpz_sc01080.1.g00200.1.sm.mkhc, Zpz_sc01085.1.g00160.1.am.mk, Zpz_sc01086.1.g00110.1.am.mk, Zpz_sc01088.1.g00040.1.am.mk, Zpz_sc01089.1.g00040.1.am.mk, Zpz_sc01090.1.g00040.1.sm.mk, Zpz_sc01090.1.g00070.1.sm.mk, Zpz_sc01091.1.g00030.1.am.mk, Zpz_sc01092.1.g00060.1.am.mkhc, Zpz_sc01093.1.g00160.1.am.mk, Zpz_sc01095.1.g00220.1.am.mk, Zpz_sc01097.1.g00050.1.sm.mkhc, Zpz_sc01098.1.g00080.1.sm.mkhc, Zpz_sc01098.1.g00100.1.sm.mk, Zpz_sc01098.1.g00140.1.am.mk, Zpz_sc01099.1.g00060.1.am.mk, Zpz_sc01101.1.g00030.1.sm.mk, Zpz_sc01103.1.g00130.1.am.mk,
Zpz_sc01106.1.g00100.1.sm.mk, Zpz_sc01108.1.g00140.1.am.mk, Zpz_sc01109.1.g00190.1.sm.mk, Zpz_sc01109.1.g00200.1.am.mkhc, Zpz_sc01110.1.g00120.1.sm.mkhc, Zpz_sc01111.1.g00130.1.am.mk, Zpz_sc01112.1.g00050.1.sm.mkhc, Zpz_sc01114.1.g00020.1.sm.mkhc, Zpz_sc01114.1.g00090.1.sm.mk, Zpz_sc01115.1.g00090.1.sm.mkhc, Zpz_sc01116.1.g00080.1.am.mk, Zpz_sc01118.1.g00050.1.sm.mkhc, Zpz_sc01118.1.g00170.1.sm.mkhc, Zpz_sc01122.1.g00190.1.sm.mk, Zpz_sc01123.1.g00040.1.sm.mk, Zpz_sc01125.1.g00020.1.am.mk, Zpz_sc01126.1.g00170.1.sm.mkhc, Zpz_sc01126.1.g00230.1.am.mk, Zpz_sc01128.1.g00250.1.am.mk, Zpz_sc01128.1.g00270.1.sm.mkhc, Zpz_sc01128.1.g00280.1.am.mkhc, Zpz_sc01130.1.g00120.1.sm.mkhc, Zpz_sc01134.1.g00040.1.am.mk, Zpz_sc01136.1.g00020.1.am.mk, Zpz_sc01136.1.g00050.1.am.mk,
Zpz_sc01136.1.g00070.1.am.mk, Zpz_sc01140.1.g00110.1.sm.mkhc, Zpz_sc01140.1.g00150.1.am.mk, Zpz_sc01142.1.g00080.1.sm.mk, Zpz_sc01142.1.g00100.1.sm.mk, Zpz_sc01144.1.g00010.1.sm.mkhc, Zpz_sc01145.1.g00110.1.am.mk, Zpz_sc01145.1.g00240.1.sm.mkhc, Zpz_sc01148.1.g00110.1.am.mkhc, Zpz_sc01148.1.g00120.1.sm.mkhc, Zpz_sc01154.1.g00030.1.am.mkhc, Zpz_sc01157.1.g00020.1.am.mk, Zpz_sc01159.1.g00080.1.am.mk, Zpz_sc01160.1.g00070.1.am.mkhc, Zpz_sc01160.1.g00180.1.am.mk, Zpz_sc01162.1.g00190.1.sm.mkhc, Zpz_sc01163.1.g00120.1.am.mk, Zpz_sc01166.1.g00110.1.sm.mk, Zpz_sc01167.1.g00020.1.sm.mk, Zpz_sc01171.1.g00010.1.sm.mk, Zpz_sc01171.1.g00070.1.sm.mk, Zpz_sc01172.1.g00010.1.sm.mk, Zpz_sc01172.1.g00020.1.am.mk, Zpz_sc01172.1.g00140.1.sm.mk, Zpz_sc01172.1.g00230.1.am.mk,
Zpz_sc01174.1.g00120.1.am.mk, Zpz_sc01174.1.g00130.1.am.mkhc, Zpz_sc01178.1.g00130.1.am.mkhc, Zpz_sc01180.1.g00030.1.sm.mk, Zpz_sc01181.1.g00030.1.am.mk, Zpz_sc01181.1.g00040.1.sm.mk, Zpz_sc01182.1.g00180.1.am.mk, Zpz_sc01183.1.g00020.1.am.mk, Zpz_sc01183.1.g00040.1.am.mk, Zpz_sc01184.1.g00040.1.sm.mkhc, Zpz_sc01186.1.g00020.1.am.mk, Zpz_sc01186.1.g00030.1.am.mk, Zpz_sc01189.1.g00120.1.sm.mkhc, Zpz_sc01190.1.g00030.1.am.mk, Zpz_sc01190.1.g00060.1.am.mk, Zpz_sc01192.1.g00140.1.sm.mkhc, Zpz_sc01193.1.g00040.1.sm.mkhc, Zpz_sc01193.1.g00100.1.am.mk, Zpz_sc01198.1.g00100.1.am.mk, Zpz_sc01200.1.g00100.1.sm.mkhc, Zpz_sc01201.1.g00070.1.sm.mk, Zpz_sc01201.1.g00190.1.sm.mk, Zpz_sc01201.1.g00230.1.am.mk, Zpz_sc01203.1.g00070.1.am.mk, Zpz_sc01216.1.g00140.1.am.mk,
Zpz_sc01216.1.g00150.1.am.mk, Zpz_sc01217.1.g00120.1.sm.mk, Zpz_sc01218.1.g00260.1.am.mk, Zpz_sc01218.1.g00300.1.am.mk, Zpz_sc01222.1.g00220.1.sm.mkhc, Zpz_sc01224.1.g00260.1.sm.mkhc, Zpz_sc01229.1.g00090.1.am.mk, Zpz_sc01229.1.g00220.1.am.mk, Zpz_sc01231.1.g00030.1.sm.mkhc, Zpz_sc01231.1.g00060.1.sm.mk, Zpz_sc01240.1.g00010.1.am.mk, Zpz_sc01242.1.g00040.1.am.mk, Zpz_sc01243.1.g00030.1.am.mk, Zpz_sc01246.1.g00020.1.sm.mkhc, Zpz_sc01247.1.g00080.1.sm.mkhc, Zpz_sc01248.1.g00210.1.am.mk, Zpz_sc01251.1.g00150.1.am.mkhc, Zpz_sc01252.1.g00080.1.am.mk, Zpz_sc01253.1.g00120.1.am.mkhc, Zpz_sc01255.1.g00040.1.sm.mkhc, Zpz_sc01255.1.g00150.1.am.mk, Zpz_sc01256.1.g00160.1.sm.mkhc, Zpz_sc01259.1.g00100.1.sm.mkhc, Zpz_sc01260.1.g00080.1.sm.mk, Zpz_sc01260.1.g00180.1.am.mk,
Zpz_sc01262.1.g00090.1.am.mk, Zpz_sc01264.1.g00030.1.am.mk, Zpz_sc01264.1.g00240.1.sm.mkhc, Zpz_sc01265.1.g00010.1.sm.mk, Zpz_sc01265.1.g00020.1.am.mk, Zpz_sc01265.1.g00060.1.am.mk, Zpz_sc01266.1.g00210.1.sm.mkhc, Zpz_sc01266.1.g00220.1.sm.mk, Zpz_sc01269.1.g00080.1.am.mk, Zpz_sc01270.1.g00050.1.sm.mk, Zpz_sc01272.1.g00180.1.am.mk, Zpz_sc01274.1.g00010.1.am.mk, Zpz_sc01274.1.g00020.1.am.mkhc, Zpz_sc01276.1.g00060.1.am.mk, Zpz_sc01276.1.g00140.1.am.mk, Zpz_sc01276.1.g00150.1.am.mk, Zpz_sc01278.1.g00180.1.am.mk, Zpz_sc01282.1.g00180.1.sm.mk, Zpz_sc01283.1.g00060.1.am.mk, Zpz_sc01283.1.g00110.1.am.mk, Zpz_sc01284.1.g00010.1.sm.mk, Zpz_sc01284.1.g00050.1.sm.mkhc, Zpz_sc01284.1.g00080.1.am.mkhc, Zpz_sc01285.1.g00030.1.sm.mk, Zpz_sc01287.1.g00010.1.am.mk,
Zpz_sc01287.1.g00080.1.am.mkhc, Zpz_sc01287.1.g00190.1.am.mk, Zpz_sc01288.1.g00050.1.am.mk, Zpz_sc01289.1.g00030.1.am.mk, Zpz_sc01291.1.g00010.1.am.mk, Zpz_sc01291.1.g00150.1.am.mk, Zpz_sc01294.1.g00040.1.sm.mkhc, Zpz_sc01294.1.g00050.1.sm.mk, Zpz_sc01296.1.g00040.1.sm.mkhc, Zpz_sc01297.1.g00160.1.am.mk, Zpz_sc01300.1.g00020.1.sm.mk, Zpz_sc01304.1.g00070.1.sm.mkhc, Zpz_sc01305.1.g00210.1.sm.mkhc, Zpz_sc01305.1.g00260.1.am.mk, Zpz_sc01307.1.g00170.1.am.mk, Zpz_sc01308.1.g00120.1.sm.mk, Zpz_sc01311.1.g00060.1.am.mk, Zpz_sc01312.1.g00170.1.am.mk, Zpz_sc01315.1.g00030.1.am.mk, Zpz_sc01316.1.g00030.1.am.mk, Zpz_sc01323.1.g00050.1.am.mkhc, Zpz_sc01323.1.g00110.1.am.mkhc, Zpz_sc01325.1.g00160.1.am.mk, Zpz_sc01325.1.g00180.1.am.mk, Zpz_sc01327.1.g00010.1.am.mk,
Zpz_sc01327.1.g00020.1.sm.mk, Zpz_sc01328.1.g00020.1.sm.mk, Zpz_sc01328.1.g00090.1.am.mk, Zpz_sc01331.1.g00110.1.sm.mk, Zpz_sc01331.1.g00280.1.sm.mkhc, Zpz_sc01332.1.g00010.1.sm.mk, Zpz_sc01333.1.g00110.1.sm.mkhc, Zpz_sc01334.1.g00080.1.am.mk, Zpz_sc01334.1.g00140.1.am.mk, Zpz_sc01337.1.g00010.1.sm.mk, Zpz_sc01342.1.g00050.1.sm.mk, Zpz_sc01343.1.g00040.1.sm.mk, Zpz_sc01343.1.g00110.1.am.mk, Zpz_sc01347.1.g00030.1.am.mk, Zpz_sc01347.1.g00060.1.am.mk, Zpz_sc01348.1.g00010.1.am.mk, Zpz_sc01360.1.g00190.1.sm.mkhc, Zpz_sc01362.1.g00010.1.am.mk, Zpz_sc01364.1.g00150.1.es.mkhc, Zpz_sc01367.1.g00050.1.sm.mk, Zpz_sc01367.1.g00110.1.sm.mk, Zpz_sc01368.1.g00010.1.am.mk, Zpz_sc01370.1.g00010.1.am.mk, Zpz_sc01370.1.g00030.1.sm.mk, Zpz_sc01372.1.g00130.1.am.mk,
Zpz_sc01373.1.g00040.1.es.mkhc, Zpz_sc01373.1.g00160.1.sm.mkhc, Zpz_sc01377.1.g00110.1.am.mk, Zpz_sc01377.1.g00140.1.am.mk, Zpz_sc01379.1.g00150.1.sm.mk, Zpz_sc01382.1.g00130.1.es.mkhc, Zpz_sc01383.1.g00050.1.am.mk, Zpz_sc01388.1.g00070.1.am.mk, Zpz_sc01389.1.g00080.1.am.mk, Zpz_sc01392.1.g00060.1.sm.mkhc, Zpz_sc01393.1.g00090.1.am.mk, Zpz_sc01394.1.g00130.1.sm.mkhc, Zpz_sc01395.1.g00110.1.sm.mk, Zpz_sc01396.1.g00030.1.sm.mk, Zpz_sc01396.1.g00040.1.am.mk, Zpz_sc01397.1.g00070.1.sm.mk, Zpz_sc01397.1.g00160.1.am.mk, Zpz_sc01398.1.g00100.1.am.mk, Zpz_sc01400.1.g00030.1.am.mk, Zpz_sc01400.1.g00090.1.sm.mkhc, Zpz_sc01401.1.g00170.1.sm.mk, Zpz_sc01402.1.g00200.1.sm.mk, Zpz_sc01402.1.g00210.1.sm.mkhc, Zpz_sc01403.1.g00140.1.am.mk, Zpz_sc01407.1.g00010.1.es.mkhc,
Zpz_sc01407.1.g00070.1.am.mk, Zpz_sc01416.1.g00120.1.sm.mkhc, Zpz_sc01416.1.g00150.1.am.mk, Zpz_sc01416.1.g00180.1.am.mk, Zpz_sc01417.1.g00120.1.sm.mk, Zpz_sc01417.1.g00220.1.sm.mk, Zpz_sc01417.1.g00230.1.am.mk, Zpz_sc01421.1.g00160.1.sm.mk, Zpz_sc01424.1.g00030.1.am.mk, Zpz_sc01429.1.g00060.1.sm.mk, Zpz_sc01429.1.g00180.1.am.mkhc, Zpz_sc01430.1.g00050.1.am.mk, Zpz_sc01433.1.g00100.1.am.mk, Zpz_sc01435.1.g00040.1.am.mk, Zpz_sc01436.1.g00040.1.sm.mkhc, Zpz_sc01436.1.g00050.1.sm.mk, Zpz_sc01438.1.g00070.1.am.mk, Zpz_sc01438.1.g00120.1.sm.mk, Zpz_sc01443.1.g00010.1.am.mkhc, Zpz_sc01443.1.g00060.1.sm.mk, Zpz_sc01443.1.g00170.1.sm.mkhc, Zpz_sc01445.1.g00070.1.am.mkhc, Zpz_sc01449.1.g00010.1.am.mk, Zpz_sc01449.1.g00060.1.am.mkhc, Zpz_sc01449.1.g00090.1.am.mk,
Zpz_sc01454.1.g00100.1.am.mkhc, Zpz_sc01458.1.g00050.1.am.mk, Zpz_sc01461.1.g00020.1.am.mk, Zpz_sc01463.1.g00010.1.am.mk, Zpz_sc01463.1.g00110.1.am.mk, Zpz_sc01463.1.g00120.1.am.mk, Zpz_sc01464.1.g00050.1.am.mk, Zpz_sc01466.1.g00160.1.am.mk, Zpz_sc01470.1.g00040.1.sm.mk, Zpz_sc01479.1.g00030.1.sm.mk, Zpz_sc01479.1.g00040.1.sm.mkhc, Zpz_sc01479.1.g00130.1.sm.mk, Zpz_sc01480.1.g00050.1.sm.mkhc, Zpz_sc01483.1.g00050.1.am.mkhc, Zpz_sc01483.1.g00160.1.sm.mkhc, Zpz_sc01488.1.g00040.1.sm.mkhc, Zpz_sc01489.1.g00180.1.am.mk, Zpz_sc01492.1.g00010.1.am.mkhc, Zpz_sc01492.1.g00060.1.am.mk, Zpz_sc01495.1.g00030.1.sm.mkhc, Zpz_sc01499.1.g00030.1.am.mk, Zpz_sc01499.1.g00040.1.am.mk, Zpz_sc01501.1.g00060.1.am.mk, Zpz_sc01501.1.g00090.1.sm.mkhc, Zpz_sc01503.1.g00020.1.am.mk,
Zpz_sc01506.1.g00100.1.sm.mkhc, Zpz_sc01507.1.g00040.1.sm.mkhc, Zpz_sc01509.1.g00150.1.am.mkhc, Zpz_sc01509.1.g00160.1.sm.mk, Zpz_sc01515.1.g00070.1.am.mk, Zpz_sc01515.1.g00120.1.sm.mk, Zpz_sc01516.1.g00010.1.sm.mk, Zpz_sc01517.1.g00050.1.sm.mk, Zpz_sc01517.1.g00100.1.am.mk, Zpz_sc01517.1.g00120.1.am.mk, Zpz_sc01518.1.g00110.1.am.mk, Zpz_sc01519.1.g00030.1.es.mkhc, Zpz_sc01523.1.g00070.1.sm.mk, Zpz_sc01523.1.g00080.1.am.mk, Zpz_sc01524.1.g00150.1.am.mk, Zpz_sc01525.1.g00030.1.am.mkhc, Zpz_sc01526.1.g00180.1.sm.mk, Zpz_sc01527.1.g00130.1.sm.mkhc, Zpz_sc01529.1.g00080.1.am.mkhc, Zpz_sc01534.1.g00030.1.sm.mk, Zpz_sc01535.1.g00050.1.am.mk, Zpz_sc01535.1.g00100.1.am.mk, Zpz_sc01539.1.g00080.1.am.mk, Zpz_sc01540.1.g00200.1.am.mk, Zpz_sc01543.1.g00050.1.sm.mk,
Zpz_sc01543.1.g00080.1.sm.mkhc, Zpz_sc01545.1.g00050.1.am.mk, Zpz_sc01546.1.g00080.1.sm.mkhc, Zpz_sc01551.1.g00160.1.am.mk, Zpz_sc01559.1.g00070.1.am.mk, Zpz_sc01567.1.g00020.1.sm.mkhc, Zpz_sc01568.1.g00130.1.am.mkhc, Zpz_sc01575.1.g00030.1.sm.mk, Zpz_sc01575.1.g00040.1.am.mk, Zpz_sc01576.1.g00160.1.sm.mk, Zpz_sc01578.1.g00100.1.sm.mkhc, Zpz_sc01580.1.g00050.1.sm.mkhc, Zpz_sc01582.1.g00050.1.am.mk, Zpz_sc01586.1.g00010.1.am.mk, Zpz_sc01587.1.g00010.1.am.mkhc, Zpz_sc01588.1.g00050.1.sm.mk, Zpz_sc01589.1.g00040.1.am.mk, Zpz_sc01595.1.g00040.1.am.mk, Zpz_sc01595.1.g00080.1.am.mk, Zpz_sc01600.1.g00040.1.am.mk, Zpz_sc01602.1.g00010.1.sm.mk, Zpz_sc01603.1.g00020.1.sm.mkhc, Zpz_sc01607.1.g00040.1.sm.mk, Zpz_sc01608.1.g00180.1.am.mkhc, Zpz_sc01610.1.g00210.1.am.mk,
Zpz_sc01610.1.g00240.1.am.mkhc, Zpz_sc01611.1.g00020.1.am.mk, Zpz_sc01611.1.g00090.1.am.mk, Zpz_sc01614.1.g00060.1.sm.mkhc, Zpz_sc01614.1.g00180.1.am.mk, Zpz_sc01617.1.g00060.1.am.mk, Zpz_sc01618.1.g00090.1.sm.mk, Zpz_sc01618.1.g00140.1.sm.mk, Zpz_sc01619.1.g00010.1.am.mk, Zpz_sc01621.1.g00010.1.am.mk, Zpz_sc01623.1.g00020.1.sm.mk, Zpz_sc01623.1.g00080.1.am.mkhc, Zpz_sc01624.1.g00080.1.sm.mkhc, Zpz_sc01625.1.g00060.1.am.mk, Zpz_sc01631.1.g00010.1.am.mk, Zpz_sc01632.1.g00010.1.am.mk, Zpz_sc01632.1.g00020.1.sm.mk, Zpz_sc01643.1.g00080.1.sm.mkhc, Zpz_sc01646.1.g00080.1.am.mk, Zpz_sc01649.1.g00080.1.am.mk, Zpz_sc01652.1.g00030.1.am.mk, Zpz_sc01652.1.g00040.1.am.mk, Zpz_sc01652.1.g00050.1.am.mk, Zpz_sc01658.1.g00090.1.am.mkhc, Zpz_sc01659.1.g00060.1.am.mk,
Zpz_sc01662.1.g00080.1.am.mkhc, Zpz_sc01665.1.g00060.1.am.mkhc, Zpz_sc01668.1.g00170.1.am.mk, Zpz_sc01669.1.g00020.1.am.mk, Zpz_sc01670.1.g00060.1.am.mk, Zpz_sc01670.1.g00070.1.sm.mk, Zpz_sc01671.1.g00110.1.am.mkhc, Zpz_sc01673.1.g00080.1.am.mk, Zpz_sc01674.1.g00030.1.am.mk, Zpz_sc01677.1.g00150.1.am.mk, Zpz_sc01680.1.g00050.1.am.mk, Zpz_sc01681.1.g00100.1.am.mk, Zpz_sc01681.1.g00110.1.sm.mkhc, Zpz_sc01683.1.g00150.1.am.mk, Zpz_sc01687.1.g00140.1.sm.mkhc, Zpz_sc01689.1.g00150.1.sm.mkhc, Zpz_sc01689.1.g00170.1.sm.mkhc, Zpz_sc01694.1.g00230.1.am.mk, Zpz_sc01696.1.g00020.1.am.mk, Zpz_sc01700.1.g00010.1.am.mk, Zpz_sc01701.1.g00160.1.sm.mkhc, Zpz_sc01705.1.g00040.1.am.mk, Zpz_sc01708.1.g00080.1.am.mk, Zpz_sc01708.1.g00120.1.am.mk, Zpz_sc01713.1.g00020.1.am.mkhc,
Zpz_sc01713.1.g00060.1.am.mk, Zpz_sc01713.1.g00150.1.sm.mkhc, Zpz_sc01713.1.g00180.1.sm.mk, Zpz_sc01715.1.g00040.1.am.mk, Zpz_sc01717.1.g00020.1.sm.mk, Zpz_sc01717.1.g00090.1.am.mk, Zpz_sc01718.1.g00100.1.am.mk, Zpz_sc01719.1.g00090.1.sm.mkhc, Zpz_sc01720.1.g00130.1.sm.mkhc, Zpz_sc01721.1.g00030.1.am.mk, Zpz_sc01721.1.g00110.1.sm.mkhc, Zpz_sc01722.1.g00030.1.sm.mkhc, Zpz_sc01722.1.g00070.1.sm.mk, Zpz_sc01722.1.g00080.1.am.mk, Zpz_sc01724.1.g00080.1.sm.mkhc, Zpz_sc01724.1.g00090.1.am.mk, Zpz_sc01725.1.g00090.1.sm.mk, Zpz_sc01727.1.g00060.1.am.mk, Zpz_sc01728.1.g00070.1.am.mk, Zpz_sc01732.1.g00040.1.am.mk, Zpz_sc01733.1.g00060.1.sm.mkhc, Zpz_sc01737.1.g00050.1.sm.mkhc, Zpz_sc01738.1.g00060.1.am.mk, Zpz_sc01739.1.g00110.1.sm.mk, Zpz_sc01742.1.g00060.1.am.mkhc,
Zpz_sc01744.1.g00040.1.sm.mkhc, Zpz_sc01744.1.g00100.1.sm.mk, Zpz_sc01745.1.g00020.1.am.mkhc, Zpz_sc01748.1.g00140.1.am.mk, Zpz_sc01753.1.g00050.1.sm.mkhc, Zpz_sc01757.1.g00100.1.am.mk, Zpz_sc01759.1.g00110.1.am.mk, Zpz_sc01760.1.g00010.1.am.mk, Zpz_sc01771.1.g00020.1.am.mk, Zpz_sc01771.1.g00030.1.am.mk, Zpz_sc01775.1.g00050.1.am.mk, Zpz_sc01777.1.g00010.1.am.mk, Zpz_sc01778.1.g00010.1.am.mk, Zpz_sc01779.1.g00070.1.sm.mkhc, Zpz_sc01779.1.g00160.1.sm.mk, Zpz_sc01795.1.g00060.1.am.mk, Zpz_sc01799.1.g00050.1.am.mk, Zpz_sc01799.1.g00070.1.sm.mk, Zpz_sc01803.1.g00060.1.sm.mkhc, Zpz_sc01804.1.g00060.1.sm.mk, Zpz_sc01805.1.g00060.1.am.mk, Zpz_sc01808.1.g00150.1.am.mkhc, Zpz_sc01809.1.g00050.1.am.mk, Zpz_sc01812.1.g00060.1.am.mkhc, Zpz_sc01814.1.g00060.1.am.mk,
Zpz_sc01816.1.g00020.1.am.mk, Zpz_sc01818.1.g00080.1.am.mk, Zpz_sc01821.1.g00010.1.am.mk, Zpz_sc01821.1.g00050.1.am.mkhc, Zpz_sc01821.1.g00100.1.sm.mkhc, Zpz_sc01829.1.g00070.1.sm.mkhc, Zpz_sc01830.1.g00100.1.am.mk, Zpz_sc01834.1.g00020.1.am.mk, Zpz_sc01834.1.g00060.1.am.mk, Zpz_sc01841.1.g00020.1.am.mk, Zpz_sc01842.1.g00110.1.am.mk, Zpz_sc01844.1.g00080.1.sm.mkhc, Zpz_sc01846.1.g00040.1.am.mkhc, Zpz_sc01847.1.g00140.1.am.mkhc, Zpz_sc01852.1.g00060.1.sm.mk, Zpz_sc01855.1.g00110.1.am.mk, Zpz_sc01856.1.g00080.1.am.mk, Zpz_sc01857.1.g00160.1.am.mk, Zpz_sc01859.1.g00130.1.am.mk, Zpz_sc01864.1.g00010.1.am.mk, Zpz_sc01866.1.g00080.1.sm.mk, Zpz_sc01868.1.g00010.1.am.mk, Zpz_sc01876.1.g00060.1.am.mkhc, Zpz_sc01877.1.g00080.1.am.mk, Zpz_sc01879.1.g00050.1.am.mk
